AMP biosynthesis via salvage pathway in Agrilus planipennis

Class: Purine metabolism. Proteins placed by automatic annotation (unreviewed entries).

Sub-pathway: AMP from adenine
Step 1 of 1: adenine phosphoribosyltransferase (EC 2.4.2.7). Genes: LOC112903951 (A0A7F5RBR4)
  AMP + diphosphate = 5-phospho-alpha-D-ribose 1-diphosphate + adenine [RHEA:16609]

Sub-pathway: AMP from adenosine
Step 1 of 1: adenosine kinase (EC 2.7.1.20). Genes: LOC108739642 (A0A1W4X9X7), LOC108740703 (A0A1W4XE72), LOC108741078 (A0A1W4XFT0)
  adenosine + ATP = AMP + ADP + H(+) [RHEA:20824]
